L-serine biosynthesis in Pseudomonas saudiphocaensis

Class: Amino-acid biosynthesis. Proteins placed by automatic annotation (unreviewed entries).

Sub-pathway: L-serine from 3-phospho-D-glycerate
Step 1 of 3: phosphoglycerate dehydrogenase (EC 1.1.1.95); 2-oxoglutarate reductase (EC 1.1.1.399). Genes: serA (BN1079_02432, A0A078LV10)
  (2R)-3-phosphoglycerate + NAD(+) = 3-phosphooxypyruvate + NADH + H(+) [RHEA:12641]
  (R)-2-hydroxyglutarate + NAD(+) = 2-oxoglutarate + NADH + H(+) [RHEA:49612]
Step 2 of 3: phosphoserine transaminase (EC 2.6.1.52). Genes: serC (BN1079_01240, A0A078LRP9)
  O-phospho-L-serine + 2-oxoglutarate = 3-phosphooxypyruvate + L-glutamate [RHEA:14329]
  4-(phosphooxy)-L-threonine + 2-oxoglutarate = (R)-3-hydroxy-2-oxo-4-phosphooxybutanoate + L-glutamate [RHEA:16573]
Step 3 of 3: phosphoserine phosphatase (EC 3.1.3.3). Genes: BN1079_01922 (A0A078LTV1)
  O-phospho-L-serine + H2O = L-serine + phosphate [RHEA:21208]
  O-phospho-D-serine + H2O = D-serine + phosphate [RHEA:24873]
